Organism: Gallus gallus

Ligands in cell-cell communication lists:
ADAM17: listed by ConnectomeDB2025; inferred from the human pair; PMID 23888051
ADAM9: listed by ConnectomeDB2025; inferred from the human pair; PMID 10825303, 15361064
ADAM9L: listed by ConnectomeDB2025; inferred from the human pair; PMID 10518536, 9889149
CCN3 (CCN family member 3): listed by ConnectomeDB2025; inferred from the human pair; PMID 12695522
IGF1 (Insulin-like growth factor 1): listed by ConnectomeDB2025; inferred from the human pair; PMID 22351760
IGF2 (Insulin-like growth factor 2): listed by ConnectomeDB2025; inferred from the human pair; PMID 28873464
LAMA1: listed by ConnectomeDB2025; inferred from the human pair; PMID 12123670, 7699012
LAMA3: listed by ConnectomeDB2025; inferred from the human pair; PMID 12123670, 16413178
LAMA4: listed by ConnectomeDB2025; inferred from the human pair; PMID 10585296, 12454288
LAMA5: listed by ConnectomeDB2025; inferred from the human pair; PMID 10194432, 16413178
LAMB1 (Laminin subunit beta-1 (Fragment)): listed by ConnectomeDB2025; inferred from the human pair; PMID 10585296, 7699012
LAMB2: listed by ConnectomeDB2025; inferred from the human pair; PMID 16413178, 7721947
LAMB3: listed by ConnectomeDB2025; inferred from the human pair; PMID 12123670, 16413178
LAMC1: listed by ConnectomeDB2025; inferred from the human pair; PMID 10585296, 16413178, 7699012
LAMC2: listed by ConnectomeDB2025; inferred from the human pair; PMID 16413178
LGALS8: listed by ConnectomeDB2025; inferred from the human pair; PMID 10852818
MDK: listed by ConnectomeDB2025; inferred from the human pair; PMID 15466886
NRG1 (Pro-neuregulin-1, membrane-bound isoform): listed by ConnectomeDB2025; inferred from the human pair; PMID 20682778
NTN4: listed by ConnectomeDB2025; inferred from the human pair; PMID 21799154
THBS1: listed by ConnectomeDB2025; inferred from the human pair; PMID 12909644, 40083708
THBS2 (Thrombospondin-2): listed by ConnectomeDB2025; inferred from the human pair; PMID 12909644

Receptor: ITGA6
Protein name: Integrin alpha-6